Organism: Rubrivivax gelatinosus IL144. Proteins placed by automatic annotation (unreviewed entries).

Member: lipid IVA 3-deoxy-D-manno-octulosonic acid transferase (EC 2.4.99.12). Genes: waaA (RGE_35080, I0HV10)
  lipid IVA (E. coli) + CMP-3-deoxy-beta-D-manno-octulosonate = alpha-Kdo-(2->6)-lipid IVA (E. coli) + CMP + H(+) [RHEA:28066]

Pathway: LPS core biosynthesis (bacterial outer membrane biogenesis) in Rubrivivax gelatinosus IL144.
